Pathway: Two-component system - Mannheimia haemolytica USDA-ARS-USMARC-183
KEGG pathway mhq02020
Organism: Mannheimia haemolytica USDA-ARS-USMARC-183 (Prokaryotes > Bacteria > other Gammaproteobacteria > Mannheimia)
The steps and any description are KEGG's general ones. This genome's genes are matched to them by orthology.
Class: Environmental Information Processing > Signal transduction

Interactions and regulation (reference wiring, genes placed by orthology)
- Orthophosphate is linked to phoR (relation type not given).
- phoR activates phoB by phosphorylation.
- Nitrate/Nitrite is linked to D650_13270 [narQ] (relation type not given).
- D650_13270 [narQ] activates D650_23250 [narP] by phosphorylation.
- D650_11660 [cpxA] activates D650_11640 [cpxR] by phosphorylation.
- Ubiquinone/Menaquinone/2-Demethylmenaquinone inhibits D650_18030 [arcB].
- D650_18030 [arcB] activates D650_23590 [arcA] by phosphorylation.
- glnD activates D650_26190 [glnB].
- Tetrathionate is linked to D650_20750 [ttrS] (relation type not given).
- D650_20750 [ttrS] activates D650_20740 [ttrR] by phosphorylation.
- D650_20740 [ttrR] induces expression of D650_20810 [ttrA], D650_20790 [ttrB] and D650_20800 [ttrC].

Genes
- phoR (D650_11980): phosphate regulon sensor histidine kinase PhoR [K07636; EC 2.7.13.3]
- phoB (D650_11970): phosphate regulon transcriptional regulatory protein PhoB [K07657]
- pstS (D650_11930): phosphate ABC transporter substrate-binding protein PstS [K02040]
- D650_11660: two-component system sensor histidine kinase CpxA [K07640; EC 2.7.13.3]
- D650_11640: DNA-binding response regulator [K07662]
- torC (D650_24630): pentaheme c-type cytochrome TorC [K03532]
- D650_26370: pentahemic C cytochrome [K03532]
- torA (D650_24620): trimethylamine-N-oxide reductase TorA [K07811; EC 1.7.2.3]
- D650_24610: molecular chaperone TorD [K03533]
- D650_18030: hybrid sensor histidine kinase/response regulator [K07648; EC 2.7.13.3]
- D650_23590: two-component system response regulator ArcA [K07773]
- D650_5810: chromosomal replication initiator protein DnaA [K02313]
- D650_26710: C4-dicarboxylate ABC transporter [K07792]
- D650_3710: anaerobic C4-dicarboxylate transporter [K07792]
- D650_13270: nitrate/nitrite two-component system sensor histidine kinase NarQ [K07674; EC 2.7.13.3]
- D650_23250: DNA-binding response regulator [K07685]
- D650_1470: fumarate reductase (quinol) flavoprotein subunit [K00244; EC 1.3.5.1]
- D650_1480: succinate dehydrogenase/fumarate reductase iron-sulfur subunit [K00245; EC 1.3.5.1]
- D650_1490: fumarate reductase subunit FrdC [K00246]
- D650_1500: fumarate reductase subunit FrdD [K00247]
- csrA (D650_12520): carbon storage regulator [K03563]
- glnD (D650_15820): bifunctional uridylyltransferase/uridylyl-removing protein GlnD [K00990; EC 2.7.7.59]
- D650_26190: nitrogen regulatory protein P-II [K04751]
- glnA (D650_2540): type I glutamate--ammonia ligase [K01915; EC 6.3.1.2]
- D650_1110: hypothetical protein [K11688]
- D650_410: TRAP transporter substrate-binding protein [K11688]
- D650_420: TRAP transporter substrate-binding protein [K11688]
- D650_27435: TRAP transporter small permease [K11689]
- D650_390: TRAP transporter small permease [K11689]
- D650_1090: TRAP transporter large permease [K11690]
- D650_400: C4-dicarboxylate ABC transporter permease [K11690]
- D650_20750: tetrathionate reductase [K13040; EC 2.7.13.3]
- D650_20740: DNA-binding response regulator [K13041]
- D650_20810: tetrathionate reductase subunit TtrA [K08357]
- D650_20790: tetrathionate reductase subunit TtrB [K08358]
- D650_20800: tetrathionate reductase [K08359]
- D650_24920: cAMP-activated global transcriptional regulator CRP [K10914]
- D650_9540: cytochrome d terminal oxidase subunit 1 [K00425; EC 7.1.1.7]
- cydB (D650_9550): cytochrome d ubiquinol oxidase subunit II [K00426; EC 7.1.1.7]
- D650_670: sugar ABC transporter substrate-binding protein [K01991]
- D650_730: UDP-N-acetylglucosamine 2-epimerase (non-hydrolyzing) [K01791; EC 5.1.3.14]
- D650_2500: UDP-N-acetyl-D-mannosamine dehydrogenase [K02472; EC 1.1.1.336]
- D650_720: UDP-N-acetyl-D-mannosamine dehydrogenase [K02472; EC 1.1.1.336]
